Nitrotoluene degradation - Methylotuvimicrobium buryatense
KEGG pathway mbur00633
Organism: Methylotuvimicrobium buryatense (Prokaryotes > Bacteria > other Gammaproteobacteria > Methylotuvimicrobium)
Derived from the reference map by orthology, which does not show that the pathway is active here.
Class: Metabolism > Xenobiotics biodegradation and metabolism

Reactions:
- Trinitrotoluene => 4-Hydroxylamino-2,6-dinitrotoluene. Trinitrotoluene + 2 NADPH + 2 H+ <=> 4-Hydroxylamino-2,6-dinitrotoluene + 2 NADP+ + H2O (R08014, EC 1.-.-.-). Catalysed by N-ethylmaleimide reductase: EQU24_20455.
- 2,4-Diamino-6-nitrotoluene <=> 2,4-Diamino-6-hydroxylaminotoluene (R08034, EC 1.12.99.6). Catalysed by anaerobic carbon-monoxide dehydrogenase iron sulfur subunit: EQU24_17605; uptake hydrogenase small subunit: EQU24_20340; uptake hydrogenase large subunit: EQU24_20335.
- Trinitrotoluene => 4-Hydroxylamino-2,6-dinitrotoluene. Trinitrotoluene + 2 NADH + 2 H+ <=> 4-Hydroxylamino-2,6-dinitrotoluene + 2 NAD+ + H2O (R08017, EC 1.-.-.-). Catalysed by N-ethylmaleimide reductase: EQU24_20455.
- Trinitrotoluene => 2-Hydroxylamino-4,6-dinitrotoluene. Trinitrotoluene + 2 NADH + 2 H+ <=> 2-Hydroxylamino-4,6-dinitrotoluene + 2 NAD+ + H2O (R08042, EC 1.-.-.-). Catalysed by N-ethylmaleimide reductase: EQU24_20455.
